Pathway: Nucleocytoplasmic transport - Drosophila grimshawi
KEGG pathway dgr03013
Organism: Drosophila grimshawi (Eukaryotes > Animals > Insects > Diptera)
The steps and any description are KEGG's general ones. This genome's genes are matched to them by orthology.
Class: Genetic Information Processing > Translation

The exchange of molecules between the nucleus and cytoplasm is mediated through nuclear pore complexes (NPCs) embedded in the nuclear envelope. The NPC is composed of highly conserved, distinct structural modules: the inner pore ring, the cytoplasmic and nuclear rings as well as the cytoplasmic filaments and the nuclear basket. Nuclear transport receptors (e.g. importins and exportins) mediate translocation of cargos through the NPC. Cargo proteins harbouring a nuclear export signal (NES) bind to exportins and Ran-GTP to form an export complex in the nucleoplasm. Nuclear export of bulk mRNA is provided by the non-karyopherin transport proteins TAP-p15 in a Ran-GTP-independent manner. Several EJC factors are known to function in mRNA export.

Genes:
  6564477: aladin isoform X1 [K14320]
  6566709: nucleoporin AMO1 [K14321]
  Gle1 (6561035): nucleoporin Gle1 [K18723]
  Dbp80 (6556637): DEAD-box helicase Dbp80 [K18655; EC 5.6.2.7]
  Rae1 (6568817): protein Rae1 [K14298]
  Nup98-96 (6567595): nuclear pore complex protein Nup98-Nup96 [K14297]
  Nup214 (6561008): nuclear pore complex protein Nup214 [K14317]
  mbo (6567520): nuclear pore complex protein Nup88 [K14318]
  Nup358 (6567589): E3 SUMO-protein ligase RanBP2 [K12172; EC 2.3.2.-]
  RanGAP (6561595): ran GTPase-activating protein [K14319]
  lwr (6562404): SUMO-conjugating enzyme UBC9-B [K10577]
  Sumo (6566950): small ubiquitin-related modifier 3 [K12160]
  Nup160 (6562181): nuclear pore complex protein Nup160 homolog [K14303]
  Nup75 (6561178): nuclear pore complex protein Nup75 [K14304]
  Sec13 (6563679): protein SEC13 homolog [K14004]
  Nup107 (6562361): nuclear pore complex protein Nup107 [K14301]
  Nup133 (6567499): nuclear pore complex protein Nup133 [K14300]
  Nup44A (6559599): nucleoporin seh1 [K14299]
  Nup43 (6563369): nucleoporin Nup43 [K14305]
  Nup37 (6568270): nucleoporin Nup37 [K14302]
  Elys (6564538): protein ELYS homolog [K25129]
  Nup62 (6561313): nuclear pore glycoprotein p62 [K14306]
  Nup58 (6567636): nuclear pore complex protein Nup58 [K14307]
  Nup54 (6560013): probable nucleoporin Nup54 [K14308]
  Nup205 (6566320): nuclear pore complex protein Nup205 [K14310]
  Nup188 (6560776): nucleoporin Nup188 [K14311]
  Nup154 (6567083): nuclear pore complex protein Nup154 [K14312]
  Nup93-2 (6564414): nuclear pore complex protein Nup93-1 [K14309]
  6569196: nuclear pore complex protein Nup93-1 [K14309]
  Nup35 (6564759): nucleoporin Nup35 [K14313]
  Ndc1 (6568121): nucleoporin Ndc1 [K14315]
  Gp210 (6560000): nuclear pore membrane glycoprotein 210 [K14314]
  6563604: mucin-5AC [K14316]
  Kr-h2 (6562697): Krueppel homolog 2 [K20724]
  Mgtor (6560273): nucleoprotein TPR isoform X1 [K09291]
  Nup50 (6559435): nuclear pore complex protein Nup50 [K14295]
  Nup153 (116805643): nuclear pore complex protein Nup153 [K14296]
  6559418: importin subunit alpha [K15043]
  6562044: importin subunit alpha isoform X1 [K15043]
  Pen (6562213): importin subunit alpha [K15043]
  Kap-alpha3 (6563353): importin subunit alpha-3 [K23583]
  Kap-alpha1 (6558439): importin subunit alpha-7 isoform X2 [K15042]
  Fs(2)Ket (6562215): importin subunit beta [K14293]
  6557521: transportin-1 [K18752]
  Tnpo-SR (6562279): transportin-3 [K15436]
  6558452: importin-4 [K20221]
  Karybeta3 (6563184): importin-5 [K20222]
  msk (6558786): importin-7 [K20223]
  Ipo9 (6567415): importin-9 [K20224]
  Impbeta11 (6569157): importin-11 [K25201]
  cdm (6568054): importin-13 [K25202]
  Snup (116806508): snurportin-1 [K13151]
  6557780: ras-interacting protein RIP3 [K13151]
  emb (6566492): exportin-1 [K14290]
  Cse1 (6566588): exportin-2 [K18423]
  Ranbp21 (6564539): exportin-5 [K14289]
  ebo (6566185): exportin-6-A [K25204]
  Ranbp16 (6564739): ran-binding protein 16 [K18460]
  6558317: GTP-binding nuclear protein Ran [K07936]
  Ran (6566364): GTP-binding nuclear protein Ran [K07936]
  eEF1alpha1 (6559322): elongation factor 1-alpha 1 [K03231]
  eEF1alpha2 (6563064): elongation factor 1-alpha 2 [K03231]
  Phax (6559788): phosphorylated adapter RNA export protein [K14291]
  6562089: nuclear cap-binding protein subunit 1 [K12882]
  Cbp80 (6566283): nuclear cap-binding protein subunit 1 [K12882]
  Cbp20 (6568059): nuclear cap-binding protein subunit 2 [K12883]
  Nmd3 (6569281): 60S ribosomal export protein NMD3 [K07562]
  tsu (6559911): RNA-binding protein 8A [K12876]
  mago (6559892): protein mago nashi [K12877]
  btz (6568071): mediator of RNA polymerase II transcription subunit 12 [K14323]
  6568470: eukaryotic initiation factor 4A-III [K13025; EC 5.6.2.7]
  Acn (6562348): apoptotic chromatin condensation inducer in the nucleus isoform X1 [K12875]
  Bin1 (6563438): histone deacetylase complex subunit SAP18 [K14324]
  RnpS1 (6563710): RNA-binding protein with serine-rich domain 1-A [K14325]
  6564894: suppressor protein SRP40 [K14325]
  Ref1 (6563918): THO complex subunit 4 [K12881]
  Upf1 (6564880): regulator of nonsense transcripts 1 homolog isoform X2 [K14326; EC 5.6.2.5, 5.6.2.3]
  Upf2 (6565792): regulator of nonsense transcripts 2 [K14327]
  Upf3 (6559919): regulator of nonsense transcripts 3B [K14328]
  116805827: uncharacterized protein LOC116805827 [K14284]
  6563742: nuclear RNA export factor 1 [K14284]
  sbr (6564525): nuclear RNA export factor 1 [K14284]
  6567990: nuclear RNA export factor 1 [K14284]
  116805860: NTF2-related export protein-like [K14285]
  6565869: NTF2-related export protein isoform X1 [K14285]
  6566051: NTF2-related export protein [K14285]
  6566824: NTF2-related export protein [K14285]
  Hel25E (6562731): ATP-dependent RNA helicase WM6 [K12812; EC 5.6.2.7]
  Srrm1 (6557596): serine/arginine repetitive matrix protein 1 [K13171]
  Pym (116805081): partner of Y14 and mago [K14294]
  Hpr1 (6568129): THO complex subunit 1 [K12878]
  tho2 (6566579): THO complex subunit 2 [K12879]
  thoc5 (6559342): LOW QUALITY PROTEIN: THO complex subunit 5 [K13174]
  thoc6 (6558416): THO complex subunit 6 [K13175]
  thoc7 (6558673): THO complex protein 7 [K13176]
  tex (6567943): THO complex subunit 3 [K12880]

Related pathways:
  mRNA surveillance pathway
